Organism: Trochodendron aralioides
Source: MapMan bin assignment (PLAZA 5.0)

Subgroup 1 (10):
TAR633G1914, TAR636G3112, TAR623G0424, TAR369G0364, TAR371G0643, TAR623G1740, TAR636G1961, TAR636G0674, TAR365G0603, TAR636G0940

Subgroup 2 (2):
TAR468G0008, TAR624G0668

Subgroup 3 (5):
TAR623G1684 TAR374G1271 TAR633G1309 TAR636G0931 TAR633G1572

MapMan bin: Protein homeostasis > protein quality control > Hsp60 chaperone system
Identifier: 19.1.7
Parent bin: Protein homeostasis > protein quality control
Child terms with annotated genes: Protein homeostasis > protein quality control > Hsp60 chaperone system > chaperone (Hsp60) (10); Protein homeostasis > protein quality control > Hsp60 chaperone system > Hsp60-co-chaperone (Hsp20) (2); Protein homeostasis > protein quality control > Hsp60 chaperone system > Hsp60-co-chaperone (Hsp10) (5)
